A KEGG organism pathway
Organism: Streptomyces griseoviridis (Prokaryotes > Bacteria > Actinomycetota > Streptomyces)
Derived from the reference map by orthology, which does not show that the pathway is active here.

[Reaction sequence 1]
Step 1: L-Aspartate => 4-Phospho-L-aspartate. ATP + L-Aspartate <=> ADP + 4-Phospho-L-aspartate (R00480, EC 2.7.2.4). Catalysed by aspartate kinase: ELQ87_17985.
Step 2: 4-Phospho-L-aspartate => L-Aspartate 4-semialdehyde. L-Aspartate 4-semialdehyde + Orthophosphate + NADP+ <=> 4-Phospho-L-aspartate + NADPH + H+ (R02291, EC 1.2.1.11). Catalysed by aspartate-semialdehyde dehydrogenase: ELQ87_17980, ELQ87_26045.
Step 3: L-Aspartate 4-semialdehyde <=> L-Homoserine. L-Homoserine + NAD+ <=> L-Aspartate 4-semialdehyde + NADH + H+ (R01773, EC 1.1.1.3). Catalysed by homoserine dehydrogenase: ELQ87_01270, ELQ87_12865. Alternatively: L-Homoserine + NADP+ <=> L-Aspartate 4-semialdehyde + NADPH + H+ (R01775, EC 1.1.1.3). Catalysed by homoserine dehydrogenase: ELQ87_01270, ELQ87_12865.
Step 4: L-Homoserine => O-Phospho-L-homoserine. ATP + L-Homoserine <=> ADP + O-Phospho-L-homoserine (R01771, EC 2.7.1.39). Catalysed by homoserine kinase: ELQ87_12855.
Step 5: O-Phospho-L-homoserine => L-Threonine. O-Phospho-L-homoserine + H2O <=> L-Threonine + Orthophosphate (R01466, EC 4.2.3.1). Catalysed by threonine synthase: ELQ87_12860, ELQ87_21400.

[Reaction sequence 2]
Step 1: L-Aspartate => 4-Phospho-L-aspartate. Reaction R00480 (ELQ87_17985), as in step 1 of reaction sequence 1.
Step 2: 4-Phospho-L-aspartate => L-Aspartate 4-semialdehyde. Reaction R02291 (ELQ87_17980, ELQ87_26045), as in step 2 of reaction sequence 1.
Step 3: L-Aspartate 4-semialdehyde => L-2,4-Diaminobutanoate. L-Glutamate + L-Aspartate 4-semialdehyde <=> 2-Oxoglutarate + L-2,4-Diaminobutanoate (R06977, EC 2.6.1.76). Catalysed by diaminobutyrate-2-oxoglutarate transaminase: ectB (ELQ87_00240), ectB (ELQ87_30220).
Step 4: L-2,4-Diaminobutanoate => N(gamma)-Acetyldiaminobutyrate. L-2,4-Diaminobutanoate + Acetyl-CoA <=> N(gamma)-Acetyldiaminobutyrate + CoA (R06978, EC 2.3.1.178). Catalysed by L-2,4-diaminobutyric acid acetyltransferase: ectA (ELQ87_00235), ectA (ELQ87_30225).
Step 5: N(gamma)-Acetyldiaminobutyrate => Ectoine. N(gamma)-Acetyldiaminobutyrate <=> H2O + Ectoine (R06979, EC 4.2.1.108). Catalysed by L-ectoine synthase: ELQ87_00215, ELQ87_30215.

[Reaction sequence 3]
Step 1: 3-Phospho-D-glycerate <=> 3-Phosphonooxypyruvate. 3-Phospho-D-glycerate + NAD+ <=> 3-Phosphonooxypyruvate + NADH + H+ (R01513, EC 1.1.1.95). Catalysed by D-3-phosphoglycerate dehydrogenase / 2-oxoglutarate reductase: ELQ87_11990, ELQ87_26130, ELQ87_36100.
Step 2: 3-Phosphonooxypyruvate <=> O-Phospho-L-serine. O-Phospho-L-serine + 2-Oxoglutarate <=> 3-Phosphonooxypyruvate + L-Glutamate (R04173, EC 2.6.1.52). Catalysed by phosphoserine aminotransferase: serC (ELQ87_21680).
Step 3: O-Phospho-L-serine => L-Serine. O-Phospho-L-serine + H2O <=> L-Serine + Orthophosphate (R00582, EC 3.1.3.3). Catalysed by phosphoserine phosphatase: serB (ELQ87_30555).

[Reaction sequence 4]
Step 1: Glycine + Lipoylprotein <=> [Protein]-S8-aminomethyldihydrolipoyllysine + CO2 (R03425, EC 1.4.4.2). Catalysed by glycine cleavage system P protein (glycine dehydrogenase): gcvP (ELQ87_32955).
Step 2: [Protein]-S8-aminomethyldihydrolipoyllysine + Tetrahydrofolate <=> Dihydrolipoylprotein + 5,10-Methylenetetrahydrofolate + Ammonia (R04125, EC 2.1.2.10). Catalysed by glycine cleavage system T protein (aminomethyltransferase): gcvT (ELQ87_12210).
Step 3: Dihydrolipoylprotein => Lipoylprotein. Dihydrolipoylprotein + NAD+ <=> Lipoylprotein + NADH + H+ (R03815, EC 1.8.1.4). Catalysed by dihydrolipoyl dehydrogenase: lpdA (ELQ87_28425).
Step 4: From the substrate of step 2: Glycine + Tetrahydrofolate => Ammonia + 5,10-Methylenetetrahydrofolate. Glycine + Tetrahydrofolate + NAD+ <=> 5,10-Methylenetetrahydrofolate + Ammonia + CO2 + NADH + H+ (R01221, EC 1.4.1.27). Catalysed by glycine cleavage system P protein (glycine dehydrogenase): gcvP; dihydrolipoyl dehydrogenase: lpdA; glycine cleavage system T protein (aminomethyltransferase): gcvT; glycine cleavage system H protein: gcvH (ELQ87_12215), gcvH (ELQ87_20280).

[Reaction sequence 5]
Step 1: L-Serine + L-Homocysteine => L-Cystathionine. L-Serine + L-Homocysteine <=> L-Cystathionine + H2O (R01290, EC 4.2.1.22). Catalysed by cystathionine beta-synthase: ELQ87_23065.
Step 2: L-Cystathionine <=> L-Cysteine. L-Cystathionine + H2O <=> L-Cysteine + Ammonia + 2-Oxobutanoate (R01001, EC 4.4.1.1). Catalysed by cystathionine gamma-lyase: ELQ87_19500.

[Reaction sequence 6 (genes listed for only part of it)]
Step 1: Betaine => N,N-Dimethylglycine. Reaction R13016. No gene is listed for this step.
Step 2: N,N-Dimethylglycine => Sarcosine. N,N-Dimethylglycine + Tetrahydrofolate + Oxygen <=> Sarcosine + 5,10-Methylenetetrahydrofolate + Hydrogen peroxide (R01564, EC 1.5.3.10). Catalysed by dimethylglycine oxidase: ELQ87_32780.
Step 3: Sarcosine => Glycine. Sarcosine + H2O + Oxygen <=> Glycine + Formaldehyde + Hydrogen peroxide (R00610, EC 1.5.3.1). Catalysed by sarcosine oxidase: ELQ87_32775.
Step 4: Glycine <=> L-Serine. 5,10-Methylenetetrahydrofolate + Glycine + H2O <=> Tetrahydrofolate + L-Serine (R00945, EC 2.1.2.1). Catalysed by glycine hydroxymethyltransferase: ELQ87_12220, ELQ87_12815, ELQ87_15235.
Step 5: L-Serine => Pyruvate. L-Serine <=> Pyruvate + Ammonia (R00220, EC 4.3.1.17, 4.3.1.19). Catalysed by L-serine dehydratase: ELQ87_12225; threonine dehydratase: ELQ87_14510, ELQ87_36885.

[Further reactions]
  Betaine aldehyde => Betaine. Betaine aldehyde + NAD+ + H2O <=> Betaine + NADH + 2 H+ (R02565, EC 1.2.1.8). Catalysed by betaine-aldehyde dehydrogenase: ELQ87_11335, ELQ87_11435, ELQ87_15320, ELQ87_34535.
  Betaine aldehyde => Betaine. Betaine aldehyde + NADP+ + H2O <=> Betaine + NADPH + 2 H+ (R02566, EC 1.2.1.8). Catalysed by betaine-aldehyde dehydrogenase: ELQ87_11335, ELQ87_11435, ELQ87_15320, ELQ87_34535.
  Ectoine => 5-Hydroxyectoine. Ectoine + 2-Oxoglutarate + Oxygen <=> 5-Hydroxyectoine + Succinate + CO2 (R08050, EC 1.14.11.55). Catalysed by ectoine hydroxylase: thpD (ELQ87_00200), thpD (ELQ87_30210).
  L-Threonine <=> Glycine. L-Threonine <=> Glycine + Acetaldehyde (R00751, EC 4.1.2.48). Catalysed by threonine aldolase: ELQ87_01565, ELQ87_36050.
  Glycine => Glyoxylate. Glycine + H2O + Oxygen <=> Glyoxylate + Ammonia + Hydrogen peroxide (R00366, EC 1.4.3.3). Catalysed by D-amino-acid oxidase: ELQ87_05435.
  Aminoacetone => Methylglyoxal. Aminoacetone + H2O + Oxygen <=> Methylglyoxal + Ammonia + Hydrogen peroxide (R02529, EC 1.4.3.21). Catalysed by primary-amine oxidase: ELQ87_08685.
  Glycine <=> L-Allothreonine. L-Allothreonine <=> Glycine + Acetaldehyde (R06171, EC 4.1.2.48). Catalysed by threonine aldolase: ELQ87_01565, ELQ87_36050.
  L-Threonine => 2-Oxobutanoate. L-Threonine <=> 2-Oxobutanoate + Ammonia (R00996, EC 4.3.1.19). Catalysed by threonine dehydratase: ELQ87_14510, ELQ87_36885.
  L-Threonine => L-2-Amino-3-oxobutanoic acid. L-Threonine + NAD+ <=> L-2-Amino-3-oxobutanoic acid + NADH + H+ (R01465, EC 1.1.1.103). Catalysed by threonine 3-dehydrogenase: ELQ87_05205.
  L-Serine => L-Cysteine. L-Serine + Hydrogen sulfide <=> L-Cysteine + H2O (R00891, EC 4.2.1.22). Catalysed by cystathionine beta-synthase: ELQ87_23065.
  L-Serine => Phosphatidylserine. CDP-diacylglycerol + L-Serine <=> CMP + Phosphatidylserine (R01800, EC 2.7.8.8). Catalysed by CDP-diacylglycerol---serine O-phosphatidyltransferase: pssA (ELQ87_06745).
  L-Serine => L-Tryptophan. L-Serine + Indoleglycerol phosphate <=> L-Tryptophan + D-Glyceraldehyde 3-phosphate + H2O (R02722, EC 4.2.1.20). Catalysed by tryptophan synthase alpha chain: ELQ87_25225, ELQ87_29140; tryptophan synthase beta chain: trpB (ELQ87_29135).
  D-Glycerate => 2-Phospho-D-glycerate. D-Glycerate + ATP <=> 2-Phospho-D-glycerate + ADP (R08572, EC 2.7.1.165). Catalysed by glycerate 2-kinase: ELQ87_06750.
  2-Phospho-D-glycerate <=> 3-Phospho-D-glycerate (R01518, EC 5.4.2.11). Catalysed by 2,3-bisphosphoglycerate-dependent phosphoglycerate mutase: ELQ87_20970.

[Compounds on the reference map, across all species]
CO2; Ammonia; Pyruvate; Glycine; Glyoxylate; L-Aspartate; L-Serine; L-Tryptophan; L-Cysteine; Tetrahydrofolate; 2-Oxobutanoate; Choline; 5,10-Methylenetetrahydrofolate; Hydroxypyruvate; L-Threonine; 3-Phospho-D-glycerate; Sarcosine; D-Glycerate; L-Homoserine; Creatine; 5-Aminolevulinate; L-Aspartate 4-semialdehyde; Methylglyoxal; Betaine aldehyde; Guanidinoacetate; 2-Phospho-D-glycerate; Betaine; D-Serine; 1,3-Diaminopropane; O-Phospho-L-serine; N,N-Dimethylglycine; O-Phospho-L-homoserine; [Protein]-S8-aminomethyldihydrolipoyllysine; Aminoacetone; Lipoylprotein; L-Cystathionine; Phosphatidylserine; Dihydrolipoylprotein; 4-Phospho-L-aspartate; (R)-1-Aminopropan-2-ol; 3-Phosphonooxypyruvate; L-2,4-Diaminobutanoate; L-2-Amino-3-oxobutanoic acid; L-Allothreonine; Ectoine; N(gamma)-Acetyldiaminobutyrate; 5-Hydroxyectoine; N(alpha)-Acetyl-L-2,4-diaminobutyrate

Name of this pathway: Glycine, serine and threonine metabolism - Streptomyces griseoviridis
KEGG pathway sgd00260
Class: Metabolism > Amino acid metabolism

Serine is derived from 3-phospho-D-glycerate, an intermediate of glycolysis, and glycine is derived from serine. Threonine is an essential amino acid, which animals cannot synthesize. In bacteria and plants, threonine is derived from aspartate.

[Modules complete in this genome]
  Serine biosynthesis, glycerate-3P => serine (M00020)
  Ectoine biosynthesis, aspartate => ectoine (M00033)
  Cysteine biosynthesis, homocysteine + serine => cysteine (M00338)
  Threonine biosynthesis, aspartate => homoserine => threonine (M00018)
  Glycine cleavage system (M00621)

[Related pathways]
  Glycolysis / Gluconeogenesis; Citrate cycle (TCA cycle); Purine metabolism; Alanine, aspartate and glutamate metabolism; Cysteine and methionine metabolism; Valine, leucine and isoleucine biosynthesis; Lysine biosynthesis; Arginine and proline metabolism; Cyanoamino acid metabolism; D-Amino acid metabolism; Glycerophospholipid metabolism; Sphingolipid metabolism; Pyruvate metabolism; Glyoxylate and dicarboxylate metabolism; Propanoate metabolism; Methane metabolism; Porphyrin metabolism; Sulfur metabolism
